Peptide metabolism in Streptomyces sp HPH0547
Subsystem of AGORA2 Streptomyces sp HPH0547, a genome-scale metabolic model of Streptomyces sp HPH0547, version 2.01. It holds 18 reactions and 7 genes.

1. Hydrolysis of L-alanyl-L-aspartate, EC 3.4.11.23
   L-alanyl-L-aspartate + H2O <=> L-alanine + L-aspartate  (cytosol)
   Genes: (HMPREF1486_RS08730 or HMPREF1486_RS32260 or HMPREF1486_RS23855) or HMPREF1486_RS08185 or (HMPREF1486_RS10370 or HMPREF1486_RS06740 or HMPREF1486_RS10385)

2. Hydrolysis of L-alanyl-L-glutamine, EC 3.4.11.23
   L-alanyl-L-glutamine + H2O <=> L-alanine + L-glutamine  (cytosol)
   Genes: (HMPREF1486_RS23855 or HMPREF1486_RS32260 or HMPREF1486_RS08730) or HMPREF1486_RS08185 or (HMPREF1486_RS06740 or HMPREF1486_RS10370 or HMPREF1486_RS10385)

3. Hydrolysis of L-alanyl-L-glutamate, EC 3.4.11.23
   L-alanyl-L-glutamate + H2O <=> L-alanine + L-glutamate  (cytosol)
   Genes: (HMPREF1486_RS32260 or HMPREF1486_RS08730 or HMPREF1486_RS23855) or HMPREF1486_RS08185 or (HMPREF1486_RS06740 or HMPREF1486_RS10370 or HMPREF1486_RS10385)

4. Hydrolysis of L-alanylglycine, EC 3.4.11.23
   L-alanylglycine + H2O <=> L-alanine + Glycine  (cytosol)
   Genes: (HMPREF1486_RS32260 or HMPREF1486_RS08730 or HMPREF1486_RS23855) or HMPREF1486_RS08185 or (HMPREF1486_RS10370 or HMPREF1486_RS06740 or HMPREF1486_RS10385)

5. Hydrolysis of L-alanyl-L-histidine, EC 3.4.11.23
   L-alanyl-L-histidine + H2O <=> L-alanine + L-histidine  (cytosol)
   Genes: (HMPREF1486_RS08730 or HMPREF1486_RS32260 or HMPREF1486_RS23855) or HMPREF1486_RS08185 or (HMPREF1486_RS06740 or HMPREF1486_RS10370 or HMPREF1486_RS10385)

6. Hydrolysis of L-alanyl-L-leucine, EC 3.4.11.23
   L-alanyl-L-leucine + H2O <=> L-alanine + L-leucine  (cytosol)
   Genes: (HMPREF1486_RS32260 or HMPREF1486_RS08730 or HMPREF1486_RS23855) or HMPREF1486_RS08185 or (HMPREF1486_RS10370 or HMPREF1486_RS06740 or HMPREF1486_RS10385)

7. Hydrolysis of L-alanyl-L-threonine, EC 3.4.11.23
   L-alanyl-L-threonine + H2O <=> L-alanine + L-threonine  (cytosol)
   Genes: (HMPREF1486_RS23855 or HMPREF1486_RS08730 or HMPREF1486_RS32260) or HMPREF1486_RS08185 or (HMPREF1486_RS06740 or HMPREF1486_RS10370 or HMPREF1486_RS10385)

8. Hydrolysis of L-methionyl-L-alanine, EC 3.4.11.23
   H2O + L-methionyl-L-alanine <=> L-alanine + L-methionine  (cytosol)
   Genes: (HMPREF1486_RS23855 or HMPREF1486_RS32260 or HMPREF1486_RS08730) or HMPREF1486_RS08185 or (HMPREF1486_RS06740 or HMPREF1486_RS10370 or HMPREF1486_RS10385)

9. Hydrolysis of Glycyl-L-methionine, EC 3.4.11.23
   Glycyl-L-methionine + H2O <=> Glycine + L-methionine  (cytosol)
   Genes: (HMPREF1486_RS08730 or HMPREF1486_RS32260 or HMPREF1486_RS23855) or HMPREF1486_RS08185 or (HMPREF1486_RS10385 or HMPREF1486_RS06740 or HMPREF1486_RS10370)

10. Hydrolysis of Glycyl-L-asparagine, EC 3.4.11.23
   Glycyl-L-asparagine + H2O <=> L-asparagine + Glycine  (cytosol)
   Genes: (HMPREF1486_RS23855 or HMPREF1486_RS08730 or HMPREF1486_RS32260) or HMPREF1486_RS08185 or (HMPREF1486_RS06740 or HMPREF1486_RS10370 or HMPREF1486_RS10385)

11. Hydrolysis of Glycyl-L-aspartate, EC 3.4.11.23
   Glycyl-L-aspartate + H2O <=> L-aspartate + Glycine  (cytosol)
   Genes: (HMPREF1486_RS23855 or HMPREF1486_RS08730 or HMPREF1486_RS32260) or HMPREF1486_RS08185 or (HMPREF1486_RS06740 or HMPREF1486_RS10370 or HMPREF1486_RS10385)

12. Hydrolysis of Glycyl-L-glutamine, EC 3.4.11.23
   Glycyl-L-glutamine + H2O <=> L-glutamine + Glycine  (cytosol)
   Genes: (HMPREF1486_RS23855 or HMPREF1486_RS32260 or HMPREF1486_RS08730) or HMPREF1486_RS08185 or (HMPREF1486_RS10385 or HMPREF1486_RS10370 or HMPREF1486_RS06740)

13. Hydrolysis of Glycyl-L-glutamate, EC 3.4.11.23
   Glycyl-L-glutamate + H2O <=> L-glutamate + Glycine  (cytosol)
   Genes: (HMPREF1486_RS08730 or HMPREF1486_RS32260 or HMPREF1486_RS23855) or HMPREF1486_RS08185 or (HMPREF1486_RS10370 or HMPREF1486_RS06740 or HMPREF1486_RS10385)

14. Hydrolysis of Glycylleucine, EC 3.4.11.2
   Glycylleucine + H2O <=> Glycine + L-leucine  (cytosol)
   Genes: (HMPREF1486_RS23855 or HMPREF1486_RS32260 or HMPREF1486_RS08730) or HMPREF1486_RS08185 or (HMPREF1486_RS10385 or HMPREF1486_RS10370 or HMPREF1486_RS06740)

15. Hydrolysis of Glycylphenylalanine, EC 3.4.11.2
   Glycylphenylalanine + H2O <=> Glycine + L-phenylalanine  (cytosol)
   Genes: (HMPREF1486_RS32260 or HMPREF1486_RS08730 or HMPREF1486_RS23855) or HMPREF1486_RS08185 or (HMPREF1486_RS10370 or HMPREF1486_RS06740 or HMPREF1486_RS10385)

16. Hydrolysis of Prolylglycine, EC 3.4.13.18
   Glycylproline + H2O <=> Glycine + L-proline  (cytosol)
   Genes: (HMPREF1486_RS23855 or HMPREF1486_RS32260 or HMPREF1486_RS08730) or HMPREF1486_RS08185 or (HMPREF1486_RS10385 or HMPREF1486_RS10370 or HMPREF1486_RS06740)

17. Hydrolysis of Glycyl-L-tyrosine, EC 3.4.11.23
   Glycyl-L-tyrosine + H2O <=> Glycine + L-tyrosine  (cytosol)
   Genes: (HMPREF1486_RS32260 or HMPREF1486_RS08730 or HMPREF1486_RS23855) or HMPREF1486_RS08185 or (HMPREF1486_RS10370 or HMPREF1486_RS06740 or HMPREF1486_RS10385)

18. Gly-Cys aminopeptidase
   Gly-Cys + H2O => L-cysteine + Glycine  (cytosol)
   Genes: (HMPREF1486_RS08730 or HMPREF1486_RS32260 or HMPREF1486_RS23855) or HMPREF1486_RS08185 or (HMPREF1486_RS10370 or HMPREF1486_RS06740 or HMPREF1486_RS10385)

Genes: HMPREF1486_RS08730, HMPREF1486_RS32260, HMPREF1486_RS23855, HMPREF1486_RS08185, HMPREF1486_RS10370, HMPREF1486_RS06740, HMPREF1486_RS10385